# Phytohormone action > signalling peptides > CRP (cysteine-rich-peptide) category > EPF/EPFL-peptide activity > EPF/EPFL-precursor polypeptide

Organism: Calamus simplicifolius
Source: MapMan bin assignment (PLAZA 5.0)

Genes assigned to this bin (12):
CALSI_Maker00002469, CALSI_Maker00003846, CALSI_Maker00012769, CALSI_Maker00012958, CALSI_Maker00027896, CALSI_Maker00028023, CALSI_Maker00028527, CALSI_Maker00034713, CALSI_Maker00037256, CALSI_Maker00042439, CALSI_Maker00042517, CALSI_Maker00043008

Identifier: 11.10.2.3.1
Parent bin: Phytohormone action > signalling peptides > CRP (cysteine-rich-peptide) category > EPF/EPFL-peptide activity
